A KEGG organism pathway
Organism: Paraburkholderia hospita (Prokaryotes > Bacteria > Betaproteobacteria > Paraburkholderia)
Genes are placed on KEGG's reference pathway by orthology. The organism may not use every step.

Reactions:
* Formamide => Ammonia. Formamide + H2O <=> Formate + Ammonia (R00524, EC 3.5.1.49). Catalysed by formamidase: C2L64_33370.
* alpha-Aminopropiononitrile => Alanine. alpha-Aminopropiononitrile + 2 H2O <=> Alanine + Ammonia (R03542, EC 3.5.5.1). Catalysed by nitrilase: C2L64_29890, C2L64_25980, C2L64_40025.
* gamma-Amino-gamma-cyanobutanoate => Glutamate. gamma-Amino-gamma-cyanobutanoate + 2 H2O <=> Glutamate + Ammonia (R01887, EC 3.5.5.1). Catalysed by nitrilase: C2L64_29890, C2L64_25980, C2L64_40025.
* L-Asparagine => L-Aspartate. L-Asparagine + H2O <=> L-Aspartate + Ammonia (R00485, EC 3.5.1.1). Catalysed by L-asparaginase: ansB (C2L64_19590), C2L64_09410, C2L64_35435; L-asparaginase / beta-aspartyl-peptidase: C2L64_32760.
* 3-Cyano-L-alanine => gamma-Glutamyl-beta-cyanoalanine. 3-Cyano-L-alanine + L-Glutamate <=> gamma-Glutamyl-beta-cyanoalanine + H2O (R03970, EC 2.3.2.2). Catalysed by gamma-glutamyltranspeptidase / glutathione hydrolase: ggt (C2L64_05035), ggt (C2L64_31205), C2L64_36490, C2L64_24470.
* 3-Aminopropiononitrile => gamma-Glutamyl-beta-aminopropiononitrile. 3-Aminopropiononitrile + L-Glutamate <=> gamma-Glutamyl-beta-aminopropiononitrile + H2O (R03971, EC 2.3.2.2). Catalysed by gamma-glutamyltranspeptidase / glutathione hydrolase: ggt, C2L64_36490, C2L64_24470.
* Dhurrin => (S)-4-Hydroxymandelonitrile. Dhurrin + H2O <=> (S)-4-Hydroxymandelonitrile + beta-D-Glucose (R10035, EC 3.2.1.21). Catalysed by beta-glucosidase: C2L64_25605.
* Glycine <=> L-Serine. 5,10-Methylenetetrahydrofolate + Glycine + H2O <=> Tetrahydrofolate + L-Serine (R00945, EC 2.1.2.1). Catalysed by glycine hydroxymethyltransferase: glyA (C2L64_21735), glyA (C2L64_34980), glyA (C2L64_26950), glyA (C2L64_14610), glyA (C2L64_23070).
* Prunasin => Mandelonitrile. Prunasin + H2O <=> Mandelonitrile + D-Glucose (R02558, EC 3.2.1.21). Catalysed by beta-glucosidase: C2L64_25605.
* Amygdalin => Prunasin. Prunasin + D-Glucose <=> Amygdalin + H2O (R02985, EC 3.2.1.21). Catalysed by beta-glucosidase: C2L64_25605.
* Lotaustralin => (2R)-2-Hydroxy-2-methylbutanenitrile. Lotaustralin + H2O <=> (2R)-2-Hydroxy-2-methylbutanenitrile + beta-D-Glucose (R10039, EC 3.2.1.21). Catalysed by beta-glucosidase: C2L64_25605.
* Linamarin => Acetone cyanohydrin. Linamarin + H2O <=> Acetone cyanohydrin + beta-D-Glucose (R10040, EC 3.2.1.21). Catalysed by beta-glucosidase: C2L64_25605.

The pathway described above: Cyanoamino acid metabolism - Paraburkholderia hospita
KEGG pathway phs00460
Class: Metabolism > Metabolism of other amino acids
